Tryptophan metabolism - Mycobacterium tuberculosis H37Rv
KEGG pathway mtu00380
Organism: Mycobacterium tuberculosis H37Rv (Prokaryotes > Bacteria > Actinomycetota > Mycobacterium)
The steps and any description are KEGG's general ones. This genome's genes are matched to them by orthology.
Class: Metabolism > Amino acid metabolism

[Reactions]
  3-Hydroxyanthranilate => Cinnavalininate. 2 3-Hydroxyanthranilate + 4 Oxygen <=> Cinnavalininate + 2 Superoxide + 2 Hydrogen peroxide + 2 H+ (R02670, EC 1.11.1.21). Catalysed by catalase-peroxidase: katG (Rv1908c).
  Indole-3-acetaldehyde => Indole-3-acetate. Indole-3-acetaldehyde + NAD+ + H2O <=> Indole-3-acetate + NADH + H+ (R02678, EC 1.2.1.3). Catalysed by aldehyde dehydrogenase (NAD+): Rv0147, Rv0223c, aldA (Rv0768).
  (Indol-3-yl)acetamide => Indole-3-acetate. (Indol-3-yl)acetamide + H2O <=> Indole-3-acetate + Ammonia (R03096, EC 3.5.1.4). Catalysed by amidase: amiB2 (Rv1263), amiA2 (Rv2363), amiC (Rv2888c), Rv3175, amiD (Rv3375).
  3-Hydroxykynurenamine => 4,8-Dihydroxyquinoline. 3-Hydroxykynurenamine + Oxygen <=> 4,8-Dihydroxyquinoline + Ammonia + Hydrogen peroxide (R04907, EC 1.4.3.4). Catalysed by monoamine oxidase: aofH (Rv3170).
  2-Oxoadipate => Glutaryl-CoA. 2-Oxoadipate + CoA + NAD+ <=> Glutaryl-CoA + CO2 + NADH + H+ (R01933, EC 1.2.1.-). Catalysed by dihydrolipoyl dehydrogenase: lpdC (Rv0462).
  Glutaryl-CoA => Crotonoyl-CoA. Glutaryl-CoA + Electron-transferring flavoprotein <=> Crotonoyl-CoA + Reduced electron-transferring flavoprotein + CO2 (R02488, EC 1.3.8.6). Catalysed by glutaryl-CoA dehydrogenase: fadE7 (Rv0400c).
  Crotonoyl-CoA => (S)-3-Hydroxybutanoyl-CoA. (S)-3-Hydroxybutanoyl-CoA <=> Crotonoyl-CoA + H2O (R03026, EC 4.2.1.17). Catalysed by enoyl-CoA hydratase: echA8 (Rv1070c), echA12 (Rv1472), echA14 (Rv2486), echA17 (Rv3039c); 3-hydroxyacyl-CoA dehydrogenase / enoyl-CoA hydratase / 3-hydroxybutyryl-CoA epimerase: fadB (Rv0860).
  (S)-3-Hydroxybutanoyl-CoA => Acetoacetyl-CoA. (S)-3-Hydroxybutanoyl-CoA + NAD+ <=> Acetoacetyl-CoA + NADH + H+ (R01975, EC 1.1.1.35). Catalysed by 3-hydroxyacyl-CoA dehydrogenase / enoyl-CoA hydratase / 3-hydroxybutyryl-CoA epimerase: fadB.
  Acetoacetyl-CoA => Acetyl-CoA. 2 Acetyl-CoA <=> CoA + Acetoacetyl-CoA (R00238, EC 2.3.1.9). Catalysed by acetyl-CoA C-acetyltransferase: fadA2 (Rv0243), Rv0859, Rv0914c, fadA3 (Rv1074c), fadA4 (Rv1323), Rv1867, ltp3 (Rv3523).
  5-Hydroxykynurenamine => 4,6-Dihydroxyquinoline. 5-Hydroxykynurenamine + H2O + Oxygen <=> 4,6-Dihydroxyquinoline + Ammonia + Hydrogen peroxide + H2O (R04908, EC 1.4.3.4). Catalysed by monoamine oxidase: aofH.
  Serotonin => 5-Hydroxyindoleacetaldehyde. Serotonin + H2O + Oxygen <=> 5-Hydroxyindoleacetaldehyde + Ammonia + Hydrogen peroxide (R02908, EC 1.4.3.4). Catalysed by monoamine oxidase: aofH.
  5-Hydroxyindoleacetaldehyde => 5-Hydroxyindoleacetate. 5-Hydroxyindoleacetaldehyde + NAD+ + H2O <=> 5-Hydroxyindoleacetate + H+ + NADH (R04903, EC 1.2.1.3). Catalysed by aldehyde dehydrogenase (NAD+): Rv0147, Rv0223c, aldA.
  Tryptamine => Indole-3-acetaldehyde. Tryptamine + H2O + Oxygen <=> Indole-3-acetaldehyde + Ammonia + Hydrogen peroxide (R02173, EC 1.4.3.4). Catalysed by monoamine oxidase: aofH.

[Compounds on the reference map, across all species]
Acetyl-CoA; L-Tryptophan; Anthranilate; 2-Oxoadipate; L-Kynurenine; Indolepyruvate; Acetoacetyl-CoA; Tryptamine; Indole; Glutaryl-CoA; 3-Hydroxyanthranilate; Indole-3-acetaldehyde; 5-Hydroxy-L-tryptophan; Serotonin; Crotonoyl-CoA; Indole-3-acetate; Indole-3-ethanol; N-Acetylserotonin; 7,8-Dihydroxykynurenate; (S)-3-Hydroxybutanoyl-CoA; 7,8-Dihydro-7,8-dihydroxykynurenate; 4-(2-Aminophenyl)-2,4-dioxobutanoate; Melatonin; 4-Hydroxy-2-quinolinecarboxylic acid; 2-Aminophenol; 2-Aminophenoxazin-3-one; N-Acetylisatin; 2-Aminomuconate; N-Acetylindoxyl; Xanthurenic acid; (Indol-3-yl)acetamide; L-Formylkynurenine; 2,3-Dihydroxyindole; Indole-3-acetaldehyde oxime; 3-Indoleacetonitrile; 3-Hydroxy-L-kynurenine; (Indol-3-yl)glycolaldehyde; gamma-Oxalocrotonate; 2-Formylaminobenzaldehyde; Quinolinate; 2-Aminomuconate semialdehyde; 2-Amino-3-carboxymuconate semialdehyde; 5-Hydroxyindoleacetaldehyde; 5-Hydroxyindoleacetate; 3-Hydroxykynurenamine; 4,8-Dihydroxyquinoline; 5-Hydroxykynurenamine; 4,6-Dihydroxyquinoline; Cinnavalininate; 5-(3'-Carboxy-3'-oxopropenyl)-4,6-dihydroxypicolinate; Formyl-N-acetyl-5-methoxykynurenamine; 6-Hydroxymelatonin; 3-Methylindolepyruvate; 4-(2-Amino-3-hydroxyphenyl)-2,4-dioxobutanoate; 5-Hydroxyindolepyruvate; Formyl-5-hydroxykynurenamine; 5-Hydroxy-N-formylkynurenine; 5-Hydroxykynurenine; 4-(2-Amino-5-hydroxyphenyl)-2,4-dioxobutanoate; Formylanthranilate; 5-(2'-Formylethyl)-4,6-dihydroxypicolinate; 5-(2'-Carboxyethyl)-4,6-dihydroxypicolinate; 5-(3'-Carboxy-3'-oxopropyl)-4,6-dihydroxypicolinate; Indoxyl; 5-Methoxytryptamine; 5-Methoxyindoleacetate; 6-Hydroxykynurenate; 8-Methoxykynurenate; 3-Methoxyanthranilate; 5-Hydroxyindoleacetylglycine; 3-Methyldioxyindole; 2-Formaminobenzoylacetate; Glucobrassicin; N-Methylserotonin; N-Methyltryptamine; Skatole; Picolinic acid; Indolylmethylthiohydroximate; Indolylmethyl-desulfoglucosinolate; S-(Indolylmethylthiohydroximoyl)-L-cysteine; N-Hydroxyl-tryptamine; (R)-(Indol-3-yl)lactate; 2-Oxoindole-3-acetate; Didemethylasterriquinone D

[Related pathways]
  Glycolysis / Gluconeogenesis; Benzoate degradation; Phenylalanine, tyrosine and tryptophan biosynthesis; Aminobenzoate degradation; Nicotinate and nicotinamide metabolism

[References]
  Woodward AW and Bartel B. Auxin: regulation, action, and interaction. Ann Bot 95:707-35 (2005) doi:10.1093/aob/mci083
